# MAPK signaling pathway - fly - Drosophila sechellia
KEGG pathway dse04013
Organism: Drosophila sechellia (Eukaryotes > Animals > Insects > Diptera)
Projected from a reference pathway through KEGG orthologs, so not all of it need apply to this organism.
Class: Environmental Information Processing > Signal transduction

The mitogen-activated protein kinase (MAPK) signaling cascades that are highly conserved from yeast to mammals use protein phosphorylation to convey signals intracellularly, and play a crucial role in mitosis, apoptosis, motility and metabolism. In fruit fly, three major classes of MAPK pathways have been distinguished with little or no redundancy, including extracellular signal-regulated kinase (ERK) / Rolled, c-Jun N-terminal kinase (JNK) / Bsk, and p38 kinase. Signals from growth factors or mitogens are dominantly transduced by the ERK pathway, whereas the JNK and p38 pathways are activated mostly by environmental stresses. The MAPK signaling cascades are typically linked to regulation of gene expression, because transcription factors are often the targets of regulatory phosphorylation events.

[Interactions and regulation (reference wiring, genes placed by orthology)]
- fs(1)M3 activates trk.
- tsl activates trk.
- aos inhibits spi.
- spi activates Egfr.
- Egfr activates Shc and dos.
- Shc activates Sos.
- Sos activates Ras85D.
- Ras85D activates Raf.
- Raf binds 14-3-3zeta.
- Raf phosphorylates Dsor1.
- Dsor1 phosphorylates rl.
- rl inhibits gro and aop by phosphorylation.
- rl phosphorylates pnt.
- pnt induces expression of pros and phyl.
- phyl binds sina/sinah and ttk.
- ttk represses expression of lz.
- lz induces expression of pros.
- sina/sinah binds ebi.
- sina/sinah activates eff/6610651 [UBE2D].
- eff/6610651 [UBE2D] inhibits ttk by ubiquitination.
- gro represses expression of tll and hkb.
- aop represses expression of pros, lz and phyl.
- vn activates Egfr.
- grk activates Egfr.
- kek1 inhibits Egfr.
- vap inhibits Ras85D.
- Krn activates Egfr.
- boss inhibits sev.
- sev activates drk, dos and csw.
- drk activates dos and Sos.
- csw activates drk and dos.
- sty inhibits drk.
- sty activates RasGAP1.
- RasGAP1 inhibits Ras85D.
- mts dephosphorylates ksr and Raf.
- ksr binds 14-3-3zeta.
- cnk activates Raf.
- cnk binds ave.
- PTP-ER inhibits rl by dephosphorylation.
- msk activates rl.
- edl inhibits pnt and aop.
- emb inhibits aop.
- Src42A phosphorylates Dok.
- Dok activates Shark.
- Shark acts indirectly on msn.
- msn phosphorylates slpr and Tak1/Takl1.
- msn binds Traf6.
- Traf6 binds Tak1/Takl1.
- Tak1/Takl1 phosphorylates hep and Mkk4.
- Mkk4 phosphorylates bsk.
- bsk phosphorylates Jra.
- bsk inhibits aop by phosphorylation.
- aop represses expression of dpp, chic and puc.
- puc inhibits bsk by dephosphorylation.
- Jra binds kay.
- hep phosphorylates bsk.
- slpr phosphorylates hep.
- Src64B phosphorylates Dok.
- Btk phosphorylates Dok.
- peb inhibits the complex of Jra + kay.
- The complex of Jra + kay induces expression of dpp, chic and puc.
- raw inhibits the complex of Jra + kay.
- egr activates wgn.
- wgn activates Traf6.
- RhoL group (RhoL, Rac1, Rac2, Mtl) activates msn and slpr.
- Nil/alph inhibits slpr and Tak1/Takl1 by dephosphorylation.
- Cka binds bsk, hep, Jra and kay.
- CYLD activates Traf6.
- Tab2 binds Traf6 and Tak1/Takl1.
- Mekk1 phosphorylates lic.
- lic phosphorylates p38c/p38a/p38b.
- p38c/p38a/p38b acts indirectly on grk.
- p38c/p38a/p38b phosphorylates Atf-2 and Mef2.
- p38c/p38a/p38b indirectly induces expression of bi.
- Atf-2 induces expression of Duox.
- Mef2 induces expression of Sod2.
- Ask1 phosphorylates lic.
- Tak1/Takl1 phosphorylates lic.
- slpr phosphorylates lic.
- dpp activates tkv.
- tkv acts indirectly on p38c/p38a/p38b.

[Genes]
- tsl (6607334): torso-like protein [K12377]
- trk (116800232): protein trunk [K20226]
- fs(1)M3 (6612328): uncharacterized protein LOC6612328 [K20227]
- aos (6605965): protein giant-lens [K02104]
- vn (6610925): protein vein isoform X2 [K16690]
- spi (6614716): protein spitz [K20229]
- grk (6611692): protein gurken [K02447]
- Krn (6606113): protein spitz [K16691]
- Egfr (6615396): epidermal growth factor receptor isoform X1 [K04361; EC 2.7.10.1]
- kek1 (6617775): uncharacterized protein LOC6617775 [K20230]
- boss (116801596): protein bride of sevenless [K04623]
- sev (6617621): protein sevenless [K05088; EC 2.7.10.1]
- Shc (6605028): SHC-transforming protein 4 [K06279]
- drk (6609012): protein enhancer of sevenless 2B [K04364]
- dos (6610496): protein daughter of sevenless [K20231]
- csw (6616088): tyrosine-protein phosphatase corkscrew isoform X2 [K07293; EC 3.1.3.48]
- Sos (6611201): protein son of sevenless [K03099]
- sty (6610636): protein sprouty [K17383]
- Ras85D (6607103): ras-like protein 1 [K07827]
- vap (6620727): ras GTPase-activating protein 1 [K04352]
- RasGAP1 (6605110): GTPase-activating protein isoform X2 [K12380]
- Raf (6616144): raf homolog serine/threonine-protein kinase Raf [K04365; EC 2.7.11.1]
- 14-3-3zeta (6608463): 14-3-3 protein zeta isoform X3 [K16197]
- mts (6611581): serine/threonine-protein phosphatase PP2A isoform X1 [K04382; EC 3.1.3.16]
- cnk (6609587): uncharacterized protein LOC6609587 [K17536]
- ave (6609198): protein aveugle [K28209]
- ksr (6613953): kinase suppressor of Ras 1 [K18529; EC 2.7.11.1]
- Dsor1 (6620447): dual specificity mitogen-activated protein kinase kinase dSOR1 isoform X1 [K04368; EC 2.7.12.2]
- rl (6620522): mitogen-activated protein kinase ERK-A isoform X1 [K04371; EC 2.7.11.24]
- PTP-ER (6615405): uncharacterized protein LOC6615405 [K20220; EC 3.1.3.48]
- msk (6604817): importin-7 [K20223]
- tll (6612916): protein tailless [K08545]
- gro (6617015): protein groucho isoform X1 [K04497]
- hkb (6613814): Krueppel-like factor 16 [K12379]
- pnt (6607563): ETS-like protein pointed isoform X4 [K02678]
- aop (6620617): ets DNA-binding protein pokkuri [K03211]
- edl (6609835): uncharacterized protein LOC6609835 [K20232]
- emb (6611688): exportin-1 [K14290]
- ttk (6619513): protein tramtrack, beta isoform isoform X2 [K09237]
- phyl (6609148): protein phyllopod [K20233]
- sina (6606021): E3 ubiquitin-protein ligase sina [K04506; EC 2.3.2.27]
- sinah (6606022): probable E3 ubiquitin-protein ligase sinah [K04506; EC 2.3.2.27]
- ebi (6617249): F-box-like/WD repeat-containing protein ebi [K04508]
- eff (6606359): ubiquitin-conjugating enzyme E2-17 kDa [K06689; EC 2.3.2.23]
- [EC:2.3.2.23]
- 6610651: uncharacterized protein LOC6610651 [K06689; EC 2.3.2.23]
- lz (6620460): protein lozenge isoform X1 [K20214]
- pros (6606834): homeobox protein prospero isoform X1 [K20211]
- egr (6608456): protein eiger isoform X1 [K16678]
- wgn (6614887): tumor necrosis factor receptor superfamily member wengen [K16679]
- Dok (6618976): uncharacterized protein LOC6618976 [K20234]
- Src42A (6619143): tyrosine-protein kinase Src42A isoform X3 [K08892; EC 2.7.10.2]
- Src64B (6610805): tyrosine-protein kinase Src64B [K05704; EC 2.7.10.2]
- Btk (6611649): tyrosine-protein kinase Btk29A isoform X1 [K07364; EC 2.7.10.2]
- Shark (6609395): tyrosine-protein kinase Shark [K17512; EC 2.7.10.2]
- msn (6610494): mitogen-activated protein kinase kinase kinase kinase 4 isoform X2 [K08840; EC 2.7.11.1]
- RhoL (6607106): LOW QUALITY PROTEIN: ras-like GTP-binding protein RhoL [K04392]
- Rac1 (6610295): ras-related protein Rac1 [K04392]
- Rac2 (6611146): ras-related protein Rac2 [K04392]
- Mtl (6621686): ras-related C3 botulinum toxin substrate 1 [K04392]
- Traf6 (6620179): TNF receptor-associated factor 6 [K03175; EC 2.3.2.27]
- CYLD (6611953): ubiquitin carboxyl-terminal hydrolase CYLD [K08601; EC 3.4.19.12]
- Tab2 (6609916): putative mediator of RNA polymerase II transcription subunit 12 isoform X1 [K04404]
- slpr (6620185): mitogen-activated protein kinase kinase kinase isoform X1 [K04417; EC 2.7.11.25]
- Tak1 (6615141): mitogen-activated protein kinase kinase kinase 7 isoform X1 [K04427; EC 2.7.11.25]
- Takl1 (6619218): putative mitogen-activated protein kinase kinase kinase 7-like [K04427; EC 2.7.11.25]
- Nil (6617041): protein phosphatase 1A [K04461; EC 3.1.3.16]
- alph (6621278): protein phosphatase 1B isoform X1 [K04461; EC 3.1.3.16]
- hep (6618620): dual specificity mitogen-activated protein kinase kinase hemipterous isoform X1 [K04431; EC 2.7.12.2]
- Mkk4 (6607241): dual specificity mitogen-activated protein kinase kinase 4 [K04430; EC 2.7.12.2]
- bsk (6611938): stress-activated protein kinase JNK [K04440; EC 2.7.11.24]
- Cka (6611606): striatin-4 isoform X1 [K17608]
- Jra (6608460): LOW QUALITY PROTEIN: transcription factor AP-1 [K04448]
- kay (6612743): transcription factor kayak isoform X4 [K09031]
- peb (6612491): zinc finger protein 236 [K20210]
- raw (6611740): uncharacterized protein LOC6611740 isoform X1 [K20235]
- dpp (6613103): protein decapentaplegic isoform X1 [K04662]
- chic (6613554): profilin [K05759]
- puc (6607318): tyrosine-protein phosphatase vhp-1 [K20216; EC 3.1.3.16, 3.1.3.48]
- tkv (6613461): bone morphogenetic protein receptor type-1B isoform X1 [K13578; EC 2.7.11.30]
- Mekk1 (6613723): mitogen-activated protein kinase kinase kinase 4 isoform X1 [K04428; EC 2.7.11.25]
- Ask1 (6619027): mitogen-activated protein kinase kinase kinase 15 [K04426; EC 2.7.11.25]
- lic (6618621): dual specificity mitogen-activated protein kinase kinase 6 [K04432; EC 2.7.12.2]
- p38c (6607690): putative mitogen-activated protein kinase 14C [K04441; EC 2.7.11.24]
- p38a (6607691): mitogen-activated protein kinase p38a [K04441; EC 2.7.11.24]
- p38b (6611191): mitogen-activated protein kinase p38b [K04441; EC 2.7.11.24]
- Atf-2 (6618893): cyclic AMP-dependent transcription factor ATF-2 [K04450]
- Duox (6613156): dual oxidase isoform X1 [K13411; EC 1.6.3.1, 1.11.1.-]
- bi (6612505): optomotor-blind protein isoform X1 [K10176]
- Mef2 (6608433): myocyte-specific enhancer factor 2 isoform X1 [K09260]
- Sod2 (6609491): superoxide dismutase [Mn], mitochondrial [K04564; EC 1.15.1.1]

[Related pathways]
- Apoptosis - fly
